L-lysine biosynthesis via DAP pathway in Sphingomonas ginsenosidimutans

Class: Amino-acid biosynthesis. Proteins placed by automatic annotation (unreviewed entries).

Sub-pathway: (S)-tetrahydrodipicolinate from L-aspartate
Step 1 of 4: aspartate kinase (EC 2.7.2.4). Genes: COA17_06780 (A0A2A4I0W9)
  L-aspartate + ATP = 4-phospho-L-aspartate + ADP [RHEA:23776]
Step 2 of 4: aspartate-semialdehyde dehydrogenase (EC 1.2.1.11). Genes: asd (COA17_10855, A0A2A4HUT2)
  L-aspartate 4-semialdehyde + phosphate + NADP(+) = 4-phospho-L-aspartate + NADPH + H(+) [RHEA:24284]
Step 3 of 4: 4-hydroxy-tetrahydrodipicolinate synthase (EC 4.3.3.7). Genes: dapA (COA17_11840, A0A2A4HXY8)
  L-aspartate 4-semialdehyde + pyruvate = (2S,4S)-4-hydroxy-2,3,4,5-tetrahydrodipicolinate + H2O + H(+) [RHEA:34171]
Step 4 of 4: 4-hydroxy-tetrahydrodipicolinate reductase (EC 1.17.1.8). Genes: dapB (COA17_03975, A0A2A4I3T1)
  (S)-2,3,4,5-tetrahydrodipicolinate + NADP(+) + H2O = (2S,4S)-4-hydroxy-2,3,4,5-tetrahydrodipicolinate + NADPH + H(+) [RHEA:35331]
  (S)-2,3,4,5-tetrahydrodipicolinate + NAD(+) + H2O = (2S,4S)-4-hydroxy-2,3,4,5-tetrahydrodipicolinate + NADH + H(+) [RHEA:35323]

Sub-pathway: LL-2,6-diaminopimelate from (S)-tetrahydrodipicolinate (succinylase route)
Step 1 of 3: 2,3,4,5-tetrahydropyridine-2,6-dicarboxylate N-succinyltransferase (EC 2.3.1.117). Genes: dapD (COA17_00080, A0A2A4I0Y5)
  (S)-2,3,4,5-tetrahydrodipicolinate + succinyl-CoA + H2O = (S)-2-succinylamino-6-oxoheptanedioate + CoA [RHEA:17325]
Step 3 of 3: succinyl-diaminopimelate desuccinylase (EC 3.5.1.18). Genes: dapE (COA17_14005, A0A2A4HWW0)
  N-succinyl-(2S,6S)-2,6-diaminopimelate + H2O = (2S,6S)-2,6-diaminopimelate + succinate [RHEA:22608]

Sub-pathway: DL-2,6-diaminopimelate from LL-2,6-diaminopimelate
Step 1 of 1: diaminopimelate epimerase (EC 5.1.1.7). Genes: dapF (COA17_07180, A0A2A4HYM9)
  (2S,6S)-2,6-diaminopimelate = meso-2,6-diaminopimelate [RHEA:15393]

Sub-pathway: L-lysine from DL-2,6-diaminopimelate
Step 1 of 1: diaminopimelate decarboxylase (EC 4.1.1.20). Genes: lysA (COA17_08660, A0A2A4HX88)
  meso-2,6-diaminopimelate + H(+) = L-lysine + CO2 [RHEA:15101]
